Urate degradation in Thalassovita gelatinovora

Class: Purine metabolism. Proteins placed by automatic annotation (unreviewed entries).

Other members. Genes: uao (TG4357_00578, A0A0P1F5W8)
